MapMan bin: Chromatin organisation > post-translational histone modification > PRC1 bifunctional histone ubiquitination and methylation reader complex > core components > regulatory component EMF1
Species: Acer truncatum
Database: MapMan bin assignment (PLAZA 5.0)
Identifier: 12.3.6.1.3
Parent bin: Chromatin organisation > post-translational histone modification > PRC1 bifunctional histone ubiquitination and methylation reader complex > core components

Genes assigned to this bin (3):
- Atru.chr7.2138
- Atru.chr7.2139
- Atru.chr7.2140
